Pathway: Glycine, serine and threonine metabolism - Pseudomonas cannabina pv. alisalensis
KEGG pathway pcab00260
Organism: Pseudomonas cannabina pv. alisalensis (Prokaryotes > Bacteria > other Gammaproteobacteria > Pseudomonas)
The steps and any description are KEGG's general ones. This genome's genes are matched to them by orthology.
Class: Metabolism > Amino acid metabolism

Serine is derived from 3-phospho-D-glycerate, an intermediate of glycolysis, and glycine is derived from serine. Threonine is an essential amino acid, which animals cannot synthesize. In bacteria and plants, threonine is derived from aspartate.

Betaine degradation, bacteria, betaine => pyruvate (module M00975, complete in this genome)
(1) Betaine => N,N-Dimethylglycine. Betaine + NADH + H+ + Oxygen <=> N,N-Dimethylglycine + NAD+ + Formaldehyde + H2O (R13016, EC 1.14.13.251). Catalysed by glycine betaine monooxygenase A: gbcA (JGS08_24480); glycine betaine monooxygenase B: gbcB (JGS08_24475).
(2) N,N-Dimethylglycine => Sarcosine. N,N-Dimethylglycine + 2 Oxidized ferredoxin + H2O <=> Sarcosine + Formaldehyde + 2 Reduced ferredoxin + 2 H+ (R13028, EC 1.5.7.3). Catalysed by N,N-dimethylglycine/sarcosine dehydrogenase: dgcA (JGS08_24535); N,N-dimethylglycine/sarcosine dehydrogenase ferredoxin subunit: dgcB (JGS08_24530); N,N-dimethylglycine/sarcosine catabolism electron transfer flavoprotein subunit alpha: JGS08_24525; N,N-dimethylglycine/sarcosine catabolism electron transfer flavoprotein subunit beta: JGS08_24520.
(3) Sarcosine => Glycine. Sarcosine + H2O + Oxygen <=> Glycine + Formaldehyde + Hydrogen peroxide (R00610, EC 1.5.3.1). Catalysed by sarcosine oxidase: solA (JGS08_11125); sarcosine oxidase, subunit alpha: JGS08_01280, JGS08_15430; sarcosine oxidase, subunit beta: JGS08_01290, JGS08_15420; sarcosine oxidase, subunit delta: JGS08_01285, JGS08_15425; sarcosine oxidase, subunit gamma: JGS08_01275, JGS08_15435. Alternatively: Sarcosine + Tetrahydrofolate + Oxygen <=> Glycine + 5,10-Methylenetetrahydrofolate + Hydrogen peroxide (R12967, EC 1.5.3.24). Catalysed by sarcosine oxidase, subunit alpha: JGS08_01280, JGS08_15430; sarcosine oxidase, subunit beta: JGS08_01290, JGS08_15420; sarcosine oxidase, subunit delta: JGS08_01285, JGS08_15425; sarcosine oxidase, subunit gamma: JGS08_01275, JGS08_15435. Alternatively: Sarcosine + 2 Oxidized ferredoxin + H2O <=> Glycine + Formaldehyde + 2 Reduced ferredoxin + 2 H+ (R13029, EC 1.5.7.3). Catalysed by N,N-dimethylglycine/sarcosine dehydrogenase: dgcA; N,N-dimethylglycine/sarcosine dehydrogenase ferredoxin subunit: dgcB; N,N-dimethylglycine/sarcosine catabolism electron transfer flavoprotein subunit alpha: JGS08_24525; N,N-dimethylglycine/sarcosine catabolism electron transfer flavoprotein subunit beta: JGS08_24520.
(4) Glycine <=> L-Serine. 5,10-Methylenetetrahydrofolate + Glycine + H2O <=> Tetrahydrofolate + L-Serine (R00945, EC 2.1.2.1). Catalysed by glycine hydroxymethyltransferase: JGS08_01295, JGS08_03555.
(5) L-Serine => Pyruvate. L-Serine <=> Pyruvate + Ammonia (R00220, EC 4.3.1.17, 4.3.1.19). Catalysed by L-serine dehydratase: JGS08_18330; threonine dehydratase: ilvA (JGS08_09140), ilvA (JGS08_24880).

Threonine biosynthesis, aspartate => homoserine => threonine (module M00018, complete in this genome)
(1) L-Aspartate => 4-Phospho-L-aspartate. ATP + L-Aspartate <=> ADP + 4-Phospho-L-aspartate (R00480, EC 2.7.2.4). Catalysed by aspartate kinase: JGS08_07030.
(2) 4-Phospho-L-aspartate => L-Aspartate 4-semialdehyde. L-Aspartate 4-semialdehyde + Orthophosphate + NADP+ <=> 4-Phospho-L-aspartate + NADPH + H+ (R02291, EC 1.2.1.11). Catalysed by aspartate-semialdehyde dehydrogenase: asd (JGS08_16945).
(3) L-Aspartate 4-semialdehyde <=> L-Homoserine. L-Homoserine + NAD+ <=> L-Aspartate 4-semialdehyde + NADH + H+ (R01773, EC 1.1.1.3). Catalysed by homoserine dehydrogenase: JGS08_07365. Alternatively: L-Homoserine + NADP+ <=> L-Aspartate 4-semialdehyde + NADPH + H+ (R01775, EC 1.1.1.3). Catalysed by homoserine dehydrogenase: JGS08_07365.
(4) L-Homoserine => O-Phospho-L-homoserine. ATP + L-Homoserine <=> ADP + O-Phospho-L-homoserine (R01771, EC 2.7.1.39). Catalysed by phosphoserine / homoserine phosphotransferase: thrH (JGS08_16475); homoserine kinase type II: JGS08_00740.
(5) O-Phospho-L-homoserine => L-Threonine. O-Phospho-L-homoserine + H2O <=> L-Threonine + Orthophosphate (R01466, EC 4.2.3.1). Catalysed by threonine synthase: JGS08_07370.

Serine biosynthesis, glycerate-3P => serine (module M00020, complete in this genome)
(1) 3-Phospho-D-glycerate <=> 3-Phosphonooxypyruvate. 3-Phospho-D-glycerate + NAD+ <=> 3-Phosphonooxypyruvate + NADH + H+ (R01513, EC 1.1.1.95). Catalysed by D-3-phosphoglycerate dehydrogenase / 2-oxoglutarate reductase: JGS08_13105, serA (JGS08_24910).
(2) 3-Phosphonooxypyruvate <=> O-Phospho-L-serine. O-Phospho-L-serine + 2-Oxoglutarate <=> 3-Phosphonooxypyruvate + L-Glutamate (R04173, EC 2.6.1.52). Catalysed by phosphoserine aminotransferase: serC (JGS08_06525).
(3) O-Phospho-L-serine => L-Serine. O-Phospho-L-serine + H2O <=> L-Serine + Orthophosphate (R00582, EC 3.1.3.3). Catalysed by phosphoserine phosphatase: serB (JGS08_23695); phosphoserine / homoserine phosphotransferase: thrH.

Betaine biosynthesis, choline => betaine (module M00555, complete in this genome)
(1) Choline => Betaine aldehyde. Choline + Acceptor <=> Betaine aldehyde + Reduced acceptor (R01025, EC 1.1.99.1). Catalysed by choline dehydrogenase: betA (JGS08_01200).
(2) Betaine aldehyde => Betaine. Betaine aldehyde + NAD+ + H2O <=> Betaine + NADH + 2 H+ (R02565, EC 1.2.1.8). Catalysed by betaine-aldehyde dehydrogenase: betB (JGS08_01195). Alternatively: Betaine aldehyde + NADP+ + H2O <=> Betaine + NADPH + 2 H+ (R02566, EC 1.2.1.8). Catalysed by betaine-aldehyde dehydrogenase: betB.

Glycine cleavage system (module M00621, complete in this genome)
(1) Glycine + Lipoylprotein <=> [Protein]-S8-aminomethyldihydrolipoyllysine + CO2 (R03425, EC 1.4.4.2). Catalysed by glycine cleavage system P protein (glycine dehydrogenase): gcvP (JGS08_19360).
(2) [Protein]-S8-aminomethyldihydrolipoyllysine + Tetrahydrofolate <=> Dihydrolipoylprotein + 5,10-Methylenetetrahydrofolate + Ammonia (R04125, EC 2.1.2.10). Catalysed by glycine cleavage system T protein (aminomethyltransferase): gcvT (JGS08_00605), gcvT (JGS08_19365).
(3) Dihydrolipoylprotein => Lipoylprotein. Dihydrolipoylprotein + NAD+ <=> Lipoylprotein + NADH + H+ (R03815, EC 1.8.1.4). Catalysed by dihydrolipoyl dehydrogenase: lpdA (JGS08_16820).
(4) From the substrate of step 2: Glycine + Tetrahydrofolate => Ammonia + 5,10-Methylenetetrahydrofolate. Glycine + Tetrahydrofolate + NAD+ <=> 5,10-Methylenetetrahydrofolate + Ammonia + CO2 + NADH + H+ (R01221, EC 1.4.1.27). Catalysed by glycine cleavage system P protein (glycine dehydrogenase): gcvP; dihydrolipoyl dehydrogenase: lpdA; glycine cleavage system T protein (aminomethyltransferase): gcvT; glycine cleavage system H protein: gcvH (JGS08_00610), gcvH (JGS08_19355).

Further reactions
  L-Aspartate 4-semialdehyde => L-2,4-Diaminobutanoate. L-Glutamate + L-Aspartate 4-semialdehyde <=> 2-Oxoglutarate + L-2,4-Diaminobutanoate (R06977, EC 2.6.1.76). Catalysed by diaminobutyrate-2-oxoglutarate transaminase: JGS08_13355, JGS08_17155.
  L-Threonine <=> Glycine. L-Threonine <=> Glycine + Acetaldehyde (R00751, EC 4.1.2.48). Catalysed by threonine aldolase: JGS08_01040, ltaE (JGS08_07020).
  Aminoacetone => Methylglyoxal. Aminoacetone + H2O + Oxygen <=> Methylglyoxal + Ammonia + Hydrogen peroxide (R02529, EC 1.4.3.4). Catalysed by monoamine oxidase: JGS08_01510.
  Glycine => Guanidinoacetate. L-Arginine + Glycine <=> L-Ornithine + Guanidinoacetate (R00565, EC 2.1.4.1). Catalysed by glycine amidinotransferase: JGS08_08235.
  Glycine <=> L-Allothreonine. L-Allothreonine <=> Glycine + Acetaldehyde (R06171, EC 4.1.2.48). Catalysed by threonine aldolase: JGS08_01040, ltaE.
  L-Allothreonine => L-2-Amino-3-oxobutanoic acid. L-Allothreonine + NADP+ <=> L-2-Amino-3-oxobutanoic acid + NADPH + H+ (R10851, EC 1.1.1.381). Catalysed by 3-hydroxy acid dehydrogenase / malonic semialdehyde reductase: JGS08_23475.
  L-Threonine => 2-Oxobutanoate. L-Threonine <=> 2-Oxobutanoate + Ammonia (R00996, EC 4.3.1.19). Catalysed by threonine dehydratase: ilvA.
  L-Serine => Phosphatidylserine. CDP-diacylglycerol + L-Serine <=> CMP + Phosphatidylserine (R01800, EC 2.7.8.8). Catalysed by CDP-diacylglycerol---serine O-phosphatidyltransferase: pssA (JGS08_10680); CDP-diacylglycerol---serine O-phosphatidyltransferase: pssA (JGS08_04505).
  L-Serine => L-Tryptophan. L-Serine + Indoleglycerol phosphate <=> L-Tryptophan + D-Glyceraldehyde 3-phosphate + H2O (R02722, EC 4.2.1.20). Catalysed by tryptophan synthase alpha chain: JGS08_27005; tryptophan synthase beta chain: trpB (JGS08_27010).
  D-Glycerate <=> Hydroxypyruvate. D-Glycerate + NAD+ <=> Hydroxypyruvate + NADH + H+ (R01388, EC 1.1.1.81). Catalysed by glyoxylate/hydroxypyruvate/2-ketogluconate reductase: JGS08_05660; glyoxylate/hydroxypyruvate reductase: JGS08_00410.
  D-Glycerate <=> Hydroxypyruvate. D-Glycerate + NADP+ <=> Hydroxypyruvate + NADPH + H+ (R01392, EC 1.1.1.79, 1.1.1.81). Catalysed by glyoxylate/hydroxypyruvate/2-ketogluconate reductase: JGS08_05660; glyoxylate/hydroxypyruvate reductase: JGS08_00410.
  D-Glycerate => 2-Phospho-D-glycerate. D-Glycerate + ATP <=> 2-Phospho-D-glycerate + ADP (R08572, EC 2.7.1.165). Catalysed by glycerate 2-kinase: JGS08_11345.
  2-Phospho-D-glycerate <=> 3-Phospho-D-glycerate (R01518, EC 5.4.2.12). Catalysed by 2,3-bisphosphoglycerate-independent phosphoglycerate mutase: JGS08_25065.

Modules complete in this genome
  Serine biosynthesis, glycerate-3P => serine (M00020)
  Threonine biosynthesis, aspartate => homoserine => threonine (M00018)
  Betaine biosynthesis, choline => betaine (M00555)
  Glycine cleavage system (M00621)
  Betaine degradation, bacteria, betaine => pyruvate (M00975)
